DTTP biosynthesis in Kytococcus sedentarius DSM 20547

Class: Pyrimidine metabolism. Proteins placed by automatic annotation (unreviewed entries).

Member: thymidylate synthase (EC 2.1.1.45). Genes: thyA (Ksed_09380, C7NFY4)
  dUMP + (6R)-5,10-methylene-5,6,7,8-tetrahydrofolate = 7,8-dihydrofolate + dTMP [RHEA:12104]
